One subsystem of AGORA2 Paeniclostridium sordellii AM370, a genome-scale metabolic model of Paeniclostridium sordellii AM370, version 2.01: 147 reactions and 129 genes (part 1 of 2).
Reactions are grouped by the subsystem they have in other AGORA2 strains.

- 1,2-Diacyl-sn-glycerol (dioctadecanoyl, n-C18:0) [extracellular] -> 1,2-Diacyl-sn-glycerol (dioctadecanoyl, n-C18:0) [cytoplasm]. 1,2 diacylglycerol transport (extracellular to cytoplasm, n-C18:0), no gene assigned.
- Acetaldehyde [extracellular] <-> Acetaldehyde [cytoplasm]. Acetaldehyde Reversible Transport, no gene assigned. MetaNetX MNXR95212.
- N-acetyl-D-glucosamine [extracellular] + Phosphoenolpyruvate [cytoplasm] -> N-acetyl-D-glucosamine 6-phosphate(2-) [cytoplasm] + Pyruvate [cytoplasm]. N-Acetyl-D-glucosamine transport via PEP:Pyr PTS (EC 2.7.1.69), encoded by Paeniclostridium_sordellii_AM370__.RAST.CDS.1467 and Paeniclostridium_sordellii_AM370__.RAST.CDS.2980 and unknown gene and Paeniclostridium_sordellii_AM370__.RAST.CDS.1467. MetaNetX MNXR81468.
- Acetate [extracellular] <-> Acetate [cytoplasm]. acetate transporter, no gene assigned.
- Adenosine [extracellular] + H+ [extracellular] <-> Adenosine [cytoplasm] + H+ [cytoplasm]. Adenosine Transport Cnt3, encoded by Paeniclostridium_sordellii_AM370__.RAST.CDS.2017 or Paeniclostridium_sordellii_AM370__.RAST.CDS.2029. MetaNetX MNXR491.
- Adenosylcobalamin [extracellular] + ATP [cytoplasm] + H2O [cytoplasm] -> Adenosylcobalamin [cytoplasm] + ADP [cytoplasm] + H+ [cytoplasm] + phosphate [cytoplasm]. Adenosylcobalamin transport via ABC system, encoded by (Paeniclostridium_sordellii_AM370__.RAST.CDS.2429 or Paeniclostridium_sordellii_AM370__.RAST.CDS.779 or Paeniclostridium_sordellii_AM370__.RAST.CDS.2401) and (Paeniclostridium_sordellii_AM370__.RAST.CDS.2430 or Paeniclostridium_sordellii_AM370__.RAST.CDS.778 or Paeniclostridium_sordellii_AM370__.RAST.CDS.2402) and (Paeniclostridium_sordellii_AM370__.RAST.CDS.777 or Paeniclostridium_sordellii_AM370__.RAST.CDS.2403). MetaNetX MNXR79875.
- L-alanyl-L-aspartate [extracellular] + ATP [cytoplasm] + H2O [cytoplasm] -> ADP [cytoplasm] + L-alanyl-L-aspartate [cytoplasm] + H+ [cytoplasm] + phosphate [cytoplasm]. L-alanyl-L-aspartate transport via ABC system, encoded by Paeniclostridium_sordellii_AM370__.RAST.CDS.1693 or Paeniclostridium_sordellii_AM370__.RAST.CDS.194 or Paeniclostridium_sordellii_AM370__.RAST.CDS.196 or Paeniclostridium_sordellii_AM370__.RAST.CDS.195 or Paeniclostridium_sordellii_AM370__.RAST.CDS.1692 or Paeniclostridium_sordellii_AM370__.RAST.CDS.882 or Paeniclostridium_sordellii_AM370__.RAST.CDS.199 or Paeniclostridium_sordellii_AM370__.RAST.CDS.1568 or Paeniclostridium_sordellii_AM370__.RAST.CDS.887 or Paeniclostridium_sordellii_AM370__.RAST.CDS.200 or Paeniclostridium_sordellii_AM370__.RAST.CDS.1988 or Paeniclostridium_sordellii_AM370__.RAST.CDS.2326. MetaNetX MNXR66728.
- L-alanyl-L-glutamine [extracellular] + ATP [cytoplasm] + H2O [cytoplasm] -> ADP [cytoplasm] + L-alanyl-L-glutamine [cytoplasm] + H+ [cytoplasm] + phosphate [cytoplasm]. L-alanyl-L-glutamine transport via ABC system, encoded by Paeniclostridium_sordellii_AM370__.RAST.CDS.194 or Paeniclostridium_sordellii_AM370__.RAST.CDS.1693 or Paeniclostridium_sordellii_AM370__.RAST.CDS.196 or Paeniclostridium_sordellii_AM370__.RAST.CDS.1692 or Paeniclostridium_sordellii_AM370__.RAST.CDS.195 or Paeniclostridium_sordellii_AM370__.RAST.CDS.2326 or Paeniclostridium_sordellii_AM370__.RAST.CDS.1988 or Paeniclostridium_sordellii_AM370__.RAST.CDS.200 or Paeniclostridium_sordellii_AM370__.RAST.CDS.1568 or Paeniclostridium_sordellii_AM370__.RAST.CDS.199 or Paeniclostridium_sordellii_AM370__.RAST.CDS.887 or Paeniclostridium_sordellii_AM370__.RAST.CDS.882. MetaNetX MNXR66733.
- L-alanyl-L-glutamate [extracellular] + ATP [cytoplasm] + H2O [cytoplasm] -> ADP [cytoplasm] + L-alanyl-L-glutamate [cytoplasm] + H+ [cytoplasm] + phosphate [cytoplasm]. L-alanyl-L-glutamate transport via ABC system, encoded by Paeniclostridium_sordellii_AM370__.RAST.CDS.1693 or Paeniclostridium_sordellii_AM370__.RAST.CDS.194 or Paeniclostridium_sordellii_AM370__.RAST.CDS.196 or Paeniclostridium_sordellii_AM370__.RAST.CDS.195 or Paeniclostridium_sordellii_AM370__.RAST.CDS.1692 or Paeniclostridium_sordellii_AM370__.RAST.CDS.199 or Paeniclostridium_sordellii_AM370__.RAST.CDS.1568 or Paeniclostridium_sordellii_AM370__.RAST.CDS.887 or Paeniclostridium_sordellii_AM370__.RAST.CDS.882 or Paeniclostridium_sordellii_AM370__.RAST.CDS.1988 or Paeniclostridium_sordellii_AM370__.RAST.CDS.2326 or Paeniclostridium_sordellii_AM370__.RAST.CDS.200. MetaNetX MNXR27782.
- L-alanylglycine [extracellular] + ATP [cytoplasm] + H2O [cytoplasm] -> ADP [cytoplasm] + L-alanylglycine [cytoplasm] + H+ [cytoplasm] + phosphate [cytoplasm]. L-alanylglycine transport via ABC system, encoded by Paeniclostridium_sordellii_AM370__.RAST.CDS.194 or Paeniclostridium_sordellii_AM370__.RAST.CDS.1693 or Paeniclostridium_sordellii_AM370__.RAST.CDS.196 or Paeniclostridium_sordellii_AM370__.RAST.CDS.195 or Paeniclostridium_sordellii_AM370__.RAST.CDS.1692 or Paeniclostridium_sordellii_AM370__.RAST.CDS.1568 or Paeniclostridium_sordellii_AM370__.RAST.CDS.887 or Paeniclostridium_sordellii_AM370__.RAST.CDS.199 or Paeniclostridium_sordellii_AM370__.RAST.CDS.882 or Paeniclostridium_sordellii_AM370__.RAST.CDS.2326 or Paeniclostridium_sordellii_AM370__.RAST.CDS.1988 or Paeniclostridium_sordellii_AM370__.RAST.CDS.200. MetaNetX MNXR66734.
- L-alanyl-L-histidine [extracellular] + ATP [cytoplasm] + H2O [cytoplasm] -> ADP [cytoplasm] + L-alanyl-L-histidine [cytoplasm] + H+ [cytoplasm] + phosphate [cytoplasm]. L-alanyl-L-histidine transport via ABC system, encoded by Paeniclostridium_sordellii_AM370__.RAST.CDS.194 or Paeniclostridium_sordellii_AM370__.RAST.CDS.1693 or Paeniclostridium_sordellii_AM370__.RAST.CDS.196 or Paeniclostridium_sordellii_AM370__.RAST.CDS.195 or Paeniclostridium_sordellii_AM370__.RAST.CDS.1692 or Paeniclostridium_sordellii_AM370__.RAST.CDS.1568 or Paeniclostridium_sordellii_AM370__.RAST.CDS.887 or Paeniclostridium_sordellii_AM370__.RAST.CDS.199 or Paeniclostridium_sordellii_AM370__.RAST.CDS.882 or Paeniclostridium_sordellii_AM370__.RAST.CDS.1988 or Paeniclostridium_sordellii_AM370__.RAST.CDS.2326 or Paeniclostridium_sordellii_AM370__.RAST.CDS.200. MetaNetX MNXR66735.
- L-alanyl-L-leucine [extracellular] + ATP [cytoplasm] + H2O [cytoplasm] -> ADP [cytoplasm] + L-alanyl-L-leucine [cytoplasm] + H+ [cytoplasm] + phosphate [cytoplasm]. L-alanyl-L-leucine transport via ABC system, encoded by Paeniclostridium_sordellii_AM370__.RAST.CDS.1693 or Paeniclostridium_sordellii_AM370__.RAST.CDS.194 or Paeniclostridium_sordellii_AM370__.RAST.CDS.196 or Paeniclostridium_sordellii_AM370__.RAST.CDS.195 or Paeniclostridium_sordellii_AM370__.RAST.CDS.1692 or Paeniclostridium_sordellii_AM370__.RAST.CDS.1568 or Paeniclostridium_sordellii_AM370__.RAST.CDS.199 or Paeniclostridium_sordellii_AM370__.RAST.CDS.887 or Paeniclostridium_sordellii_AM370__.RAST.CDS.882 or Paeniclostridium_sordellii_AM370__.RAST.CDS.2326 or Paeniclostridium_sordellii_AM370__.RAST.CDS.1988 or Paeniclostridium_sordellii_AM370__.RAST.CDS.200. MetaNetX MNXR66736.
- L-alanyl-L-threonine [extracellular] + ATP [cytoplasm] + H2O [cytoplasm] -> ADP [cytoplasm] + L-alanyl-L-threonine [cytoplasm] + H+ [cytoplasm] + phosphate [cytoplasm]. L-alanyl-L-threonine transport via ABC system, encoded by Paeniclostridium_sordellii_AM370__.RAST.CDS.194 or Paeniclostridium_sordellii_AM370__.RAST.CDS.1693 or Paeniclostridium_sordellii_AM370__.RAST.CDS.196 or Paeniclostridium_sordellii_AM370__.RAST.CDS.1692 or Paeniclostridium_sordellii_AM370__.RAST.CDS.195 or Paeniclostridium_sordellii_AM370__.RAST.CDS.2326 or Paeniclostridium_sordellii_AM370__.RAST.CDS.1988 or Paeniclostridium_sordellii_AM370__.RAST.CDS.200 or Paeniclostridium_sordellii_AM370__.RAST.CDS.199 or Paeniclostridium_sordellii_AM370__.RAST.CDS.1568 or Paeniclostridium_sordellii_AM370__.RAST.CDS.887 or Paeniclostridium_sordellii_AM370__.RAST.CDS.882. MetaNetX MNXR79909.
- L-alanine [extracellular] + H+ [extracellular] <-> L-alanine [cytoplasm] + H+ [cytoplasm]. L-Alanine Reversible Transport via Proton Symport, encoded by Paeniclostridium_sordellii_AM370__.RAST.CDS.1309. MetaNetX MNXR95704.
- Arbutin [extracellular] + Phosphoenolpyruvate [cytoplasm] -> Arbutin 6-phosphate [cytoplasm] + Pyruvate [cytoplasm]. arbutin transport via PEP:Pyr PTS, encoded by unknown genes and Paeniclostridium_sordellii_AM370__.RAST.CDS.2980 and unknown genes. MetaNetX MNXR27756.
- L-arginine [extracellular] + H+ [extracellular] -> L-arginine [cytoplasm] + H+ [cytoplasm]. L arginine transport in via proton symport, no gene assigned. MetaNetX MNXR786.
- L-arginine [extracellular] + Ornithine [cytoplasm] <-> L-arginine [cytoplasm] + Ornithine [extracellular]. Y+Lat2 Utilized Transport, encoded by Paeniclostridium_sordellii_AM370__.RAST.CDS.2240 or Paeniclostridium_sordellii_AM370__.RAST.CDS.1808 or Paeniclostridium_sordellii_AM370__.RAST.CDS.2501 or Paeniclostridium_sordellii_AM370__.RAST.CDS.1995 or Paeniclostridium_sordellii_AM370__.RAST.CDS.360. MetaNetX MNXR30738.
- Arsenobetaine [extracellular] + H+ [extracellular] <-> Arsenobetaine [cytoplasm] + H+ [cytoplasm]. arsenobetaine transport in via proton symport, encoded by Paeniclostridium_sordellii_AM370__.RAST.CDS.1181 or Paeniclostridium_sordellii_AM370__.RAST.CDS.2311. MetaNetX MNXR79899.
- arsenite [extracellular] <-> arsenite [cytoplasm]. arsenite transport via diffusion, encoded by Paeniclostridium_sordellii_AM370__.RAST.CDS.2186. MetaNetX MNXR854.
- arsenate [extracellular] <-> arsenate [cytoplasm]. Arsenate transport via permease, encoded by Paeniclostridium_sordellii_AM370__.RAST.CDS.2186. MetaNetX MNXR66725.
- L-aspartate [extracellular] + H+ [extracellular] <-> L-aspartate [cytoplasm] + H+ [cytoplasm]. L-aspartate reversible transport via proton symport, no gene assigned. MetaNetX MNXR873.
- (R)-3-hydroxybutyrate [extracellular] <-> (R)-3-hydroxybutyrate [cytoplasm]. Transport of (R)-3-hydroxybutanoate [extraorganism-cytosol](passive), encoded by Paeniclostridium_sordellii_AM370__.RAST.CDS.564. MetaNetX MNXR29431.
- ATP [cytoplasm] + Biotin [extracellular] + H2O [cytoplasm] -> ADP [cytoplasm] + Biotin [cytoplasm] + H+ [cytoplasm] + phosphate [cytoplasm]. Biotin transport via ABC system, encoded by Paeniclostridium_sordellii_AM370__.RAST.CDS.2493. MetaNetX MNXR27598.
- ATP [cytoplasm] + butanesulfonate [extracellular] + H2O [cytoplasm] -> ADP [cytoplasm] + butanesulfonate [cytoplasm] + H+ [cytoplasm] + phosphate [cytoplasm]. butanesulfonate transport via ABC system, encoded by Paeniclostridium_sordellii_AM370__.RAST.CDS.410 and Paeniclostridium_sordellii_AM370__.RAST.CDS.2778 and unknown gene. MetaNetX MNXR55116.
- Butyrate [extracellular] + H+ [extracellular] <-> Butyrate [cytoplasm] + H+ [cytoplasm]. Butyrate Transport via Proton Symport, Reversible, no gene assigned. MetaNetX MNXR96353.
- calcium(2+) [extracellular] + H+ [cytoplasm] -> calcium(2+) [cytoplasm] + H+ [extracellular]. Calcium transport via proton antiport, irreversible, encoded by Paeniclostridium_sordellii_AM370__.RAST.CDS.950. MetaNetX MNXR1036.
- ATP [cytoplasm] + Cob(I)alamin [extracellular] + H2O [cytoplasm] -> ADP [cytoplasm] + Cob(I)alamin [cytoplasm] + H+ [cytoplasm] + phosphate [cytoplasm]. Cob(1)alamin transport via ABC system (EC 3.6.3.33), encoded by unknown gene and (Paeniclostridium_sordellii_AM370__.RAST.CDS.2429 or Paeniclostridium_sordellii_AM370__.RAST.CDS.779 or Paeniclostridium_sordellii_AM370__.RAST.CDS.2401) and (Paeniclostridium_sordellii_AM370__.RAST.CDS.2402 or Paeniclostridium_sordellii_AM370__.RAST.CDS.2430 or Paeniclostridium_sordellii_AM370__.RAST.CDS.778) and (Paeniclostridium_sordellii_AM370__.RAST.CDS.777 or Paeniclostridium_sordellii_AM370__.RAST.CDS.2403). MetaNetX MNXR81871.
- ATP [cytoplasm] + Cob(II)alamin [extracellular] + H2O [cytoplasm] -> ADP [cytoplasm] + Cob(II)alamin [cytoplasm] + H+ [cytoplasm] + phosphate [cytoplasm]. Cob(II)alamin transport via ABC system, encoded by (Paeniclostridium_sordellii_AM370__.RAST.CDS.2401 or Paeniclostridium_sordellii_AM370__.RAST.CDS.2429 or Paeniclostridium_sordellii_AM370__.RAST.CDS.779) and (Paeniclostridium_sordellii_AM370__.RAST.CDS.2430 or Paeniclostridium_sordellii_AM370__.RAST.CDS.778 or Paeniclostridium_sordellii_AM370__.RAST.CDS.2402) and (Paeniclostridium_sordellii_AM370__.RAST.CDS.2403 or Paeniclostridium_sordellii_AM370__.RAST.CDS.777). MetaNetX MNXR79901.
- ATP [cytoplasm] + Cadmium [cytoplasm] + H2O [cytoplasm] -> ADP [cytoplasm] + Cadmium [extracellular] + H+ [cytoplasm] + phosphate [cytoplasm]. cadmium transport out via ABC system (EC 3.6.3.3, 3.6.3.46), encoded by Paeniclostridium_sordellii_AM370__.RAST.CDS.1795 or Paeniclostridium_sordellii_AM370__.RAST.CDS.3353 or Paeniclostridium_sordellii_AM370__.RAST.CDS.3199 or Paeniclostridium_sordellii_AM370__.RAST.CDS.2384 or Paeniclostridium_sordellii_AM370__.RAST.CDS.2689. MetaNetX MNXR19981.
- cellobiose [extracellular] + Phosphoenolpyruvate [cytoplasm] -> 6-Phospho-beta-D-glucosyl-(1,4)-D-glucose [cytoplasm] + Pyruvate [cytoplasm]. cellobiose transport via PEPPyr PTS, encoded by ((Paeniclostridium_sordellii_AM370__.RAST.CDS.714 or Paeniclostridium_sordellii_AM370__.RAST.CDS.418 or Paeniclostridium_sordellii_AM370__.RAST.CDS.2003 or Paeniclostridium_sordellii_AM370__.RAST.CDS.392 or Paeniclostridium_sordellii_AM370__.RAST.CDS.2347) and (Paeniclostridium_sordellii_AM370__.RAST.CDS.2349 or Paeniclostridium_sordellii_AM370__.RAST.CDS.2351)) or Paeniclostridium_sordellii_AM370__.RAST.CDS.2348. MetaNetX MNXR66727.
- ATP [cytoplasm] + L-cysteinylglycine [extracellular] + H2O [cytoplasm] -> ADP [cytoplasm] + L-cysteinylglycine [cytoplasm] + H+ [cytoplasm] + phosphate [cytoplasm]. L-cysteinylglycine transport via ABC system, encoded by Paeniclostridium_sordellii_AM370__.RAST.CDS.1693 or Paeniclostridium_sordellii_AM370__.RAST.CDS.194 or Paeniclostridium_sordellii_AM370__.RAST.CDS.196 or Paeniclostridium_sordellii_AM370__.RAST.CDS.1692 or Paeniclostridium_sordellii_AM370__.RAST.CDS.195 or Paeniclostridium_sordellii_AM370__.RAST.CDS.882 or Paeniclostridium_sordellii_AM370__.RAST.CDS.1568 or Paeniclostridium_sordellii_AM370__.RAST.CDS.887 or Paeniclostridium_sordellii_AM370__.RAST.CDS.199 or Paeniclostridium_sordellii_AM370__.RAST.CDS.200 or Paeniclostridium_sordellii_AM370__.RAST.CDS.2326 or Paeniclostridium_sordellii_AM370__.RAST.CDS.1988. MetaNetX MNXR1130.
- Methanethiol [cytoplasm] <-> Methanethiol [extracellular]. methanethiol diffusion, no gene assigned.
- CO2 [extracellular] <-> CO2 [cytoplasm]. CO2 Transporter via Diffusion, no gene assigned. MetaNetX MNXR96810.
- Co2+ [cytoplasm] <-> Co2+ [extracellular]. cobalt transport in/out via permease (no H+), encoded by Paeniclostridium_sordellii_AM370__.RAST.CDS.1833. MetaNetX MNXR82021.
- chromate [cytoplasm] + H+ [extracellular] <-> chromate [extracellular] + H+ [cytoplasm]. chromate transport out via proton antiport, encoded by Paeniclostridium_sordellii_AM370__.RAST.CDS.227 or Paeniclostridium_sordellii_AM370__.RAST.CDS.228. MetaNetX MNXR79905.
- Cytidine [extracellular] + H+ [extracellular] <-> Cytidine [cytoplasm] + H+ [cytoplasm]. Cytidine Transport in via Proton Symport, Reversible, encoded by Paeniclostridium_sordellii_AM370__.RAST.CDS.2029 or Paeniclostridium_sordellii_AM370__.RAST.CDS.2017. MetaNetX MNXR1379.
- 2-deoxyadenosine [extracellular] + H+ [extracellular] <-> 2-deoxyadenosine [cytoplasm] + H+ [cytoplasm]. deoxyadenosine transport in via proton symport reversible, encoded by (Paeniclostridium_sordellii_AM370__.RAST.CDS.2029 or Paeniclostridium_sordellii_AM370__.RAST.CDS.2017) and unknown gene. MetaNetX MNXR1406.
- D-alanine [extracellular] + H+ [extracellular] <-> D-alanine [cytoplasm] + H+ [cytoplasm]. D-Alanine Transport via Proton Symport, encoded by Paeniclostridium_sordellii_AM370__.RAST.CDS.1309. MetaNetX MNXR97135.
- meso-2,6-Diaminoheptanedioate [extracellular] + ATP [cytoplasm] + H2O [cytoplasm] -> meso-2,6-Diaminoheptanedioate [cytoplasm] + ADP [cytoplasm] + H+ [cytoplasm] + phosphate [cytoplasm]. M-diaminopimelic acid ABC transport, no gene assigned. MetaNetX MNXR1433.
- Deoxycytidine [extracellular] + H+ [extracellular] <-> Deoxycytidine [cytoplasm] + H+ [cytoplasm]. deoxycytidine transport in via proton symport reversible, encoded by Paeniclostridium_sordellii_AM370__.RAST.CDS.2029 or Paeniclostridium_sordellii_AM370__.RAST.CDS.2017. MetaNetX MNXR1480.
- Deoxyguanosine [extracellular] + H+ [extracellular] -> Deoxyguanosine [cytoplasm] + H+ [cytoplasm]. deoxyguanosine transport in via proton symport, encoded by Paeniclostridium_sordellii_AM370__.RAST.CDS.2029 or Paeniclostridium_sordellii_AM370__.RAST.CDS.2017. MetaNetX MNXR1529.
- Deoxyinosine [extracellular] + H+ [extracellular] -> Deoxyinosine [cytoplasm] + H+ [cytoplasm]. deoxyinosine transport in via proton symport, encoded by Paeniclostridium_sordellii_AM370__.RAST.CDS.2017 or Paeniclostridium_sordellii_AM370__.RAST.CDS.2029. MetaNetX MNXR1603.
- ATP [cytoplasm] + 2-deoxy-D-ribose [extracellular] + H2O [cytoplasm] -> ADP [cytoplasm] + 2-deoxy-D-ribose [cytoplasm] + H+ [cytoplasm] + phosphate [cytoplasm]. Deoxyribose transport via ABC system, encoded by Paeniclostridium_sordellii_AM370__.RAST.CDS.1958 and (Paeniclostridium_sordellii_AM370__.RAST.CDS.1721 or Paeniclostridium_sordellii_AM370__.RAST.CDS.1959) and (Paeniclostridium_sordellii_AM370__.RAST.CDS.1720 or Paeniclostridium_sordellii_AM370__.RAST.CDS.1960) and (Paeniclostridium_sordellii_AM370__.RAST.CDS.1961 or Paeniclostridium_sordellii_AM370__.RAST.CDS.1635). MetaNetX MNXR53371.
- Deoxyuridine [extracellular] + H+ [extracellular] -> Deoxyuridine [cytoplasm] + H+ [cytoplasm]. deoxyuridine transport in via proton symport, encoded by Paeniclostridium_sordellii_AM370__.RAST.CDS.2029 or Paeniclostridium_sordellii_AM370__.RAST.CDS.2017. MetaNetX MNXR1815.
- H+ [extracellular] + D-lactate [extracellular] <-> H+ [cytoplasm] + D-lactate [cytoplasm]. D-Lactate Transport via Proton Symport, no gene assigned. MetaNetX MNXR97838.
- ATP [cytoplasm] + ethanesulfonate [extracellular] + H2O [cytoplasm] -> ADP [cytoplasm] + ethanesulfonate [cytoplasm] + H+ [cytoplasm] + phosphate [cytoplasm]. ethanesulfonate transport via ABC system, encoded by Paeniclostridium_sordellii_AM370__.RAST.CDS.410 and Paeniclostridium_sordellii_AM370__.RAST.CDS.2778 and unknown gene. MetaNetX MNXR68817.
- Ethanol [extracellular] + H+ [extracellular] <-> Ethanol [cytoplasm] + H+ [cytoplasm]. ethanol reversible transport via proton symport, no gene assigned.
- ATP [cytoplasm] + Fe2+ [extracellular] + H2O [cytoplasm] -> ADP [cytoplasm] + Fe2+ [cytoplasm] + H+ [cytoplasm] + phosphate [cytoplasm]. iron (II) transport via ABC system, encoded by Paeniclostridium_sordellii_AM370__.RAST.CDS.2485 or Paeniclostridium_sordellii_AM370__.RAST.CDS.2416 or Paeniclostridium_sordellii_AM370__.RAST.CDS.245. MetaNetX MNXR2211.
- ATP [cytoplasm] + Fe3+ [extracellular] + H2O [cytoplasm] -> ADP [cytoplasm] + Fe3+ [cytoplasm] + H+ [cytoplasm] + phosphate [cytoplasm]. iron (III) transport via ABC system (EC 3.6.3.30), no gene assigned. MetaNetX MNXR2227.
- ATP [cytoplasm] + Ferrichrome [extracellular] + H2O [cytoplasm] -> ADP [cytoplasm] + Ferrichrome [cytoplasm] + H+ [cytoplasm] + phosphate [cytoplasm]. Ferrichrome transport via ABC module, encoded by (unknown gene and Paeniclostridium_sordellii_AM370__.RAST.CDS.720 and unknown gene) or (Paeniclostridium_sordellii_AM370__.RAST.CDS.2279 and unknown genes. MetaNetX MNXR2233.
- Formate [extracellular] + H+ [extracellular] <-> Formate [cytoplasm] + H+ [cytoplasm]. formate transport in via proton symport, encoded by Paeniclostridium_sordellii_AM370__.RAST.CDS.207 or Paeniclostridium_sordellii_AM370__.RAST.CDS.208. MetaNetX MNXR2278.
- D-Fructose [extracellular] + Phosphoenolpyruvate [cytoplasm] -> D-Fructose 1-phosphate [cytoplasm] + Pyruvate [cytoplasm]. D-fructose transport via PEP:Pyr PTS, encoded by Paeniclostridium_sordellii_AM370__.RAST.CDS.1166 and Paeniclostridium_sordellii_AM370__.RAST.CDS.1166 and Paeniclostridium_sordellii_AM370__.RAST.CDS.2980 and unknown gene and Paeniclostridium_sordellii_AM370__.RAST.CDS.1166. MetaNetX MNXR82881.
- galactitol [extracellular] + Phosphoenolpyruvate [cytoplasm] -> Galactitol 1-phosphate [cytoplasm] + Pyruvate [cytoplasm]. Galactitol transport via PEP:Pyr PTS, encoded by unknown genes and Paeniclostridium_sordellii_AM370__.RAST.CDS.2980 and unknown gene. MetaNetX MNXR2532.
- D-Glucosamine [extracellular] + Phosphoenolpyruvate [cytoplasm] -> D-Glucosamine 6-phosphate [cytoplasm] + Pyruvate [cytoplasm]. D-glucosamine transport via PEP:Pyr PTS, encoded by Paeniclostridium_sordellii_AM370__.RAST.CDS.2980 and unknown gene. MetaNetX MNXR2545.
- glycolaldehyde [extracellular] <-> glycolaldehyde [cytoplasm]. Glycoaldehydye reversible transport, no gene assigned. MetaNetX MNXR2566.
- D-glucose [extracellular] + Phosphoenolpyruvate [cytoplasm] -> D-Glucose 6-phosphate [cytoplasm] + Pyruvate [cytoplasm]. D-glucose transport via PEP:Pyr PTS, encoded by (Paeniclostridium_sordellii_AM370__.RAST.CDS.1310 and Paeniclostridium_sordellii_AM370__.RAST.CDS.1310 and Paeniclostridium_sordellii_AM370__.RAST.CDS.1310) or (Paeniclostridium_sordellii_AM370__.RAST.CDS.1310 and Paeniclostridium_sordellii_AM370__.RAST.CDS.1310 and Paeniclostridium_sordellii_AM370__.RAST.CDS.2980 and Paeniclostridium_sordellii_AM370__.RAST.CDS.1310 and unknown gene) or ((Paeniclostridium_sordellii_AM370__.RAST.CDS.1205 or Paeniclostridium_sordellii_AM370__.RAST.CDS.3137) and (Paeniclostridium_sordellii_AM370__.RAST.CDS.1205 or Paeniclostridium_sordellii_AM370__.RAST.CDS.3137)). MetaNetX MNXR93928.
- 4-Aminobutanoate [cytoplasm] + L-glutamate [extracellular] <-> 4-Aminobutanoate [extracellular] + L-glutamate [cytoplasm]. 4-aminobutyrate/glutamate antiport, encoded by Paeniclostridium_sordellii_AM370__.RAST.CDS.371 or Paeniclostridium_sordellii_AM370__.RAST.CDS.367. MetaNetX MNXR31598.
- L-glutamate [extracellular] + H+ [extracellular] <-> L-glutamate [cytoplasm] + H+ [cytoplasm]. L-glutamate transport via proton symport, reversible, encoded by Paeniclostridium_sordellii_AM370__.RAST.CDS.893 or Paeniclostridium_sordellii_AM370__.RAST.CDS.2074 or Paeniclostridium_sordellii_AM370__.RAST.CDS.1699. MetaNetX MNXR31615.
- ATP [cytoplasm] + Glycyl-L-asparagine [extracellular] + H2O [cytoplasm] -> ADP [cytoplasm] + Glycyl-L-asparagine [cytoplasm] + H+ [cytoplasm] + phosphate [cytoplasm]. Glycyl-L-asparagine transport via ABC system, encoded by Paeniclostridium_sordellii_AM370__.RAST.CDS.194 or Paeniclostridium_sordellii_AM370__.RAST.CDS.1693 or Paeniclostridium_sordellii_AM370__.RAST.CDS.196 or Paeniclostridium_sordellii_AM370__.RAST.CDS.195 or Paeniclostridium_sordellii_AM370__.RAST.CDS.1692 or Paeniclostridium_sordellii_AM370__.RAST.CDS.1988 or Paeniclostridium_sordellii_AM370__.RAST.CDS.2326 or Paeniclostridium_sordellii_AM370__.RAST.CDS.200 or Paeniclostridium_sordellii_AM370__.RAST.CDS.887 or Paeniclostridium_sordellii_AM370__.RAST.CDS.1568 or Paeniclostridium_sordellii_AM370__.RAST.CDS.199 or Paeniclostridium_sordellii_AM370__.RAST.CDS.882. MetaNetX MNXR66738.
- ATP [cytoplasm] + Glycyl-L-aspartate [extracellular] + H2O [cytoplasm] -> ADP [cytoplasm] + Glycyl-L-aspartate [cytoplasm] + H+ [cytoplasm] + phosphate [cytoplasm]. Glycyl-L-aspartate transport via ABC system, encoded by Paeniclostridium_sordellii_AM370__.RAST.CDS.194 or Paeniclostridium_sordellii_AM370__.RAST.CDS.1693 or Paeniclostridium_sordellii_AM370__.RAST.CDS.196 or Paeniclostridium_sordellii_AM370__.RAST.CDS.1692 or Paeniclostridium_sordellii_AM370__.RAST.CDS.195 or Paeniclostridium_sordellii_AM370__.RAST.CDS.200 or Paeniclostridium_sordellii_AM370__.RAST.CDS.2326 or Paeniclostridium_sordellii_AM370__.RAST.CDS.1988 or Paeniclostridium_sordellii_AM370__.RAST.CDS.882 or Paeniclostridium_sordellii_AM370__.RAST.CDS.1568 or Paeniclostridium_sordellii_AM370__.RAST.CDS.199 or Paeniclostridium_sordellii_AM370__.RAST.CDS.887. MetaNetX MNXR66732.
- ATP [cytoplasm] + glycine betaine [extracellular] + H2O [cytoplasm] -> ADP [cytoplasm] + glycine betaine [cytoplasm] + H+ [cytoplasm] + phosphate [cytoplasm]. Glycine betaine transport via ABC system, encoded by Paeniclostridium_sordellii_AM370__.RAST.CDS.562. MetaNetX MNXR2744.
- glycine betaine [extracellular] + H+ [extracellular] <-> glycine betaine [cytoplasm] + H+ [cytoplasm]. Glycine betaine transport via proton symport, reversible, encoded by Paeniclostridium_sordellii_AM370__.RAST.CDS.2311 or Paeniclostridium_sordellii_AM370__.RAST.CDS.1181. MetaNetX MNXR2745.
- Glycerol 3-phosphate [extracellular] + H+ [extracellular] <-> Glycerol 3-phosphate [cytoplasm] + H+ [cytoplasm]. glycerol-3-phosphate transport in via proton symport, encoded by Paeniclostridium_sordellii_AM370__.RAST.CDS.304. MetaNetX MNXR27795.
- ATP [cytoplasm] + Gly-Cys [extracellular] + H2O [cytoplasm] -> ADP [cytoplasm] + Gly-Cys [cytoplasm] + H+ [cytoplasm] + phosphate [cytoplasm]. Gly-Cys ABC transporter, encoded by Paeniclostridium_sordellii_AM370__.RAST.CDS.194 or Paeniclostridium_sordellii_AM370__.RAST.CDS.1693 or Paeniclostridium_sordellii_AM370__.RAST.CDS.196 or Paeniclostridium_sordellii_AM370__.RAST.CDS.195 or Paeniclostridium_sordellii_AM370__.RAST.CDS.1692 or Paeniclostridium_sordellii_AM370__.RAST.CDS.200 or Paeniclostridium_sordellii_AM370__.RAST.CDS.1988 or Paeniclostridium_sordellii_AM370__.RAST.CDS.2326 or Paeniclostridium_sordellii_AM370__.RAST.CDS.882 or Paeniclostridium_sordellii_AM370__.RAST.CDS.887 or Paeniclostridium_sordellii_AM370__.RAST.CDS.1568 or Paeniclostridium_sordellii_AM370__.RAST.CDS.199. MetaNetX MNXR29608.
- Glycerol [cytoplasm] <-> Glycerol [extracellular]. Glycerol Transport via Channel, encoded by Paeniclostridium_sordellii_AM370__.RAST.CDS.979 or Paeniclostridium_sordellii_AM370__.RAST.CDS.1633. MetaNetX MNXR100343.
- ATP [cytoplasm] + Glycyl-L-glutamine [extracellular] + H2O [cytoplasm] -> ADP [cytoplasm] + Glycyl-L-glutamine [cytoplasm] + H+ [cytoplasm] + phosphate [cytoplasm]. Glycyl-L-glutamine transport via ABC system, encoded by Paeniclostridium_sordellii_AM370__.RAST.CDS.194 or Paeniclostridium_sordellii_AM370__.RAST.CDS.1693 or Paeniclostridium_sordellii_AM370__.RAST.CDS.196 or Paeniclostridium_sordellii_AM370__.RAST.CDS.195 or Paeniclostridium_sordellii_AM370__.RAST.CDS.1692 or Paeniclostridium_sordellii_AM370__.RAST.CDS.2326 or Paeniclostridium_sordellii_AM370__.RAST.CDS.1988 or Paeniclostridium_sordellii_AM370__.RAST.CDS.200 or Paeniclostridium_sordellii_AM370__.RAST.CDS.887 or Paeniclostridium_sordellii_AM370__.RAST.CDS.1568 or Paeniclostridium_sordellii_AM370__.RAST.CDS.199 or Paeniclostridium_sordellii_AM370__.RAST.CDS.882. MetaNetX MNXR66739.
- ATP [cytoplasm] + Glycyl-L-glutamate [extracellular] + H2O [cytoplasm] -> ADP [cytoplasm] + Glycyl-L-glutamate [cytoplasm] + H+ [cytoplasm] + phosphate [cytoplasm]. Glycyl-L-glutamate transport via ABC system, encoded by Paeniclostridium_sordellii_AM370__.RAST.CDS.194 or Paeniclostridium_sordellii_AM370__.RAST.CDS.1693 or Paeniclostridium_sordellii_AM370__.RAST.CDS.196 or Paeniclostridium_sordellii_AM370__.RAST.CDS.195 or Paeniclostridium_sordellii_AM370__.RAST.CDS.1692 or Paeniclostridium_sordellii_AM370__.RAST.CDS.882 or Paeniclostridium_sordellii_AM370__.RAST.CDS.1568 or Paeniclostridium_sordellii_AM370__.RAST.CDS.199 or Paeniclostridium_sordellii_AM370__.RAST.CDS.887 or Paeniclostridium_sordellii_AM370__.RAST.CDS.200 or Paeniclostridium_sordellii_AM370__.RAST.CDS.2326 or Paeniclostridium_sordellii_AM370__.RAST.CDS.1988. MetaNetX MNXR66729.

Subsystem: Transport, extracellular